Organism: Conexibacter woesei DSM 14684. Proteins placed by automatic annotation (unreviewed entries).

Sub-pathway: sulfite from sulfate
Step 2 of 3: adenylyl-sulfate kinase (EC 2.7.1.25). Genes: cysC (Cwoe_5747, D3F1W7)
  adenosine 5'-phosphosulfate + ATP = 3'-phosphoadenylyl sulfate + ADP + H(+) [RHEA:24152]

Pathway: hydrogen sulfide biosynthesis (sulfur metabolism) in Conexibacter woesei DSM 14684.
